Leisingera sp. S132

Carbohydrate-active enzymes of this genome, by CAZy family (locus or protein name [GenBank protein]).
Taxonomy ID: 2867016
Lineage: cellular organisms; Bacteria; Pseudomonadati; Pseudomonadota; Alphaproteobacteria; Rhodobacterales; Roseobacteraceae; Leisingera; unclassified Leisingera
Glycoside Hydrolases (GH) in 23 proteins; GlycosylTransferases (GT) in 51 proteins; Polysaccharide Lyases (PL) in 1 proteins; Carbohydrate Esterases (CE) in 3 proteins; Carbohydrate-Binding Modules (CBM) in 7 proteins

GH3
  K3725_06730 (NagZ) [UWQ80686.1]
GH18+CE4+GT2
  K3725_15460 [UWQ78691.1]
GH23
  K3725_14200 [UWQ78453.1]
  K3725_09290 [UWQ81165.1]
  K3725_03305 [UWQ80049.1]
  K3725_21280 [UWQ81762.1]
  K3725_07440 [UWQ80820.1]
  K3725_20055 [UWQ81530.1]
  K3725_20080 [UWQ81506.1]
GH24
  K3725_09710 [UWQ77599.1]
GH25
  K3725_03815 [UWQ80148.1]
GH26
  K3725_12125 [UWQ78061.1]
GH102
  K3725_18795 [UWQ79314.1]
GH103
  K3725_16230 [UWQ78836.1]
  K3725_06510 [UWQ80647.1]
  K3725_19215 [UWQ79393.1]
  K3725_09355 [UWQ81176.1]
GH108
  K3725_08775 [UWQ81071.1]
GH186
  K3725_10210 [UWQ77697.1]
GHnc
  K3725_12115 [UWQ78059.1]
  K3725_17705 [UWQ79107.1]
  K3725_16815 [UWQ78950.1]
  K3725_09115 [UWQ81130.1]
GT1
  K3725_03510 [UWQ80088.1]
  K3725_03530 [UWQ80092.1]
GT2
  K3725_13940 [UWQ78403.1]
  K3725_11920 [UWQ78020.1]
  K3725_14585 [UWQ78527.1]
  K3725_12130 [UWQ78062.1]
  K3725_14610 [UWQ78531.1]
  K3725_11580 [UWQ77956.1]
  K3725_10215 (MdoH) [UWQ77698.1]
  K3725_14565 [UWQ78523.1]
  K3725_22235 [UWQ81932.1]
  K3725_22200 [UWQ81925.1]
  K3725_22260 [UWQ81942.1]
  K3725_22435 [UWQ81880.1]
  K3725_22220 [UWQ81929.1]
  K3725_00080 [UWQ79451.1]
  K3725_22205 [UWQ81926.1]
GT4
  K3725_14615 [UWQ78532.1]
  K3725_22315 [UWQ81856.1]
  K3725_22445 [UWQ81882.1]
  K3725_22440 [UWQ81881.1]
  K3725_05650 [UWQ80488.1]
  K3725_22125 (fragment) [UWQ81910.1]
  K3725_22470 [UWQ81887.1]
  K3725_03520 [UWQ80090.1]
  K3725_22100 (fragment) [UWQ81905.1]
  K3725_22395 [UWQ81872.1]
  K3725_03525 [UWQ80091.1]
  K3725_22480 [UWQ81889.1]
GT14
  K3725_17975 [UWQ79158.1]
  K3725_03025 [UWQ79994.1]
GT19
  K3725_07535 (LpxB) [UWQ80838.1]
GT25
  K3725_04335 [UWQ80247.1]
GT26
  K3725_14570 [UWQ78524.1]
GT28
  K3725_05410 [UWQ80442.1]
GT30
  K3725_17850 [UWQ79136.1]
  K3725_05655 [UWQ80489.1]
GT32
  K3725_13880 [UWQ78393.1]
GT41
  K3725_15930 [UWQ78777.1]
  K3725_08915 [UWQ81098.1]
GT51
  K3725_18300 (MtgA) [UWQ79221.1]
  K3725_06460 [UWQ80637.1]
  K3725_03085 [UWQ80006.1]
  K3725_00735 (PbpC) [UWQ79567.1]
GT107+GT107
  K3725_13560 [UWQ78335.1]
GT119
  K3725_16840 (RodA) [UWQ78955.1]
  K3725_05405 (FtsW) [UWQ80441.1]
GTnc
  K3725_13885 [UWQ78394.1]
  K3725_17985 [UWQ79160.1]
  K3725_06150 [UWQ81261.1]
PL1
  K3725_22495 [UWQ81892.1]
CE4
  K3725_19595 (PuuE) [UWQ81412.1]
CE11
  K3725_05450 (LpxC) [UWQ81258.1]
CBM50
  K3725_14445 [UWQ78501.1]
  K3725_14450 [UWQ78502.1]
  K3725_06025 [UWQ80561.1]
  K3725_09545 [UWQ81213.1]
  K3725_21990 [UWQ81810.1]
  K3725_21985 [UWQ81809.1]
CBM51
  K3725_21625 [UWQ81694.1]